5-phospho-alpha-D-ribose 1-diphosphate biosynthesis in Vibrio nereis

Class: Metabolic intermediate biosynthesis. Proteins placed by automatic annotation (unreviewed entries).

Sub-pathway: 5-phospho-alpha-D-ribose 1-diphosphate from D-ribose 5-phosphate (route I)
Step 1 of 1: ribose-phosphate diphosphokinase (EC 2.7.6.1). Genes: prs (AKJ17_17045, A0A0M0HJ91)
  D-ribose 5-phosphate + ATP = 5-phospho-alpha-D-ribose 1-diphosphate + AMP + H(+) [RHEA:15609]

Sub-pathway: 5-phospho-alpha-D-ribose 1-diphosphate from D-ribose 5-phosphate (route II)
Step 3 of 3: ribose 1,5-bisphosphate phosphokinase (EC 2.7.4.23). Genes: phnN (AKJ17_00675, A0A0M0HUN9)
  alpha-D-ribose 1,5-bisphosphate + ATP = 5-phospho-alpha-D-ribose 1-diphosphate + ADP [RHEA:20109]

Not placed at a step:
Member: phosphopentomutase (EC 5.4.2.7). Genes: deoB (AKJ17_15485, A0A0M0HL24)
  alpha-D-ribose 1-phosphate = D-ribose 5-phosphate [RHEA:18793]
  2-deoxy-alpha-D-ribose 1-phosphate = 2-deoxy-D-ribose 5-phosphate [RHEA:27658]
